# Thermococcus kodakarensis TS901

Carbohydrate-active enzymes of this genome, by CAZy family (locus or protein name [GenBank protein]).
Taxonomy ID: 311400
Lineage: cellular organisms; Archaea; Methanobacteriati; Methanobacteriota; Thermococci; Thermococcales; Thermococcaceae; Thermococcus
Glycoside Hydrolases (GH) in 13 proteins; GlycosylTransferases (GT) in 23 proteins; Carbohydrate Esterases (CE) in 1 proteins; Carbohydrate-Binding Modules (CBM) in 6 proteins

GH1 (2): POG21_08960 (BgaS) [WCN29966.1]; POG21_09295 [WCN30028.1]
GH13 (2): POG21_09580 [WCN30081.1]; POG21_11060 [WCN30310.1]
GH35 (1): POG21_08925 (GlmA) [WCN29959.1]
GH57 (4): POG21_09310 [WCN30031.1]; POG21_09205 [WCN30011.1]; POG21_08870 [WCN29949.1]; POG21_07300 [WCN29697.1]
GH122 (1): POG21_10930 [WCN30290.1]
GT2 (10): POG21_08745 [WCN29926.1]; POG21_09715 [WCN30099.1]; POG21_08760 [WCN29929.1]; POG21_08815 [WCN29939.1]; POG21_03890 [WCN31079.1]; POG21_08730 [WCN29924.1]; POG21_07915 [WCN29793.1]; POG21_08770 [WCN31679.1]; POG21_11495 [WCN30379.1]; POG21_01850 [WCN31473.1]
GT4 (8): POG21_08810 [WCN29938.1]; POG21_06720 [WCN29592.1]; POG21_04815 [WCN31234.1]; POG21_04535 [WCN31185.1]; POG21_08725 [WCN29923.1]; POG21_08765 [WCN29930.1]; POG21_08775 [WCN29931.1]; POG21_08820 [WCN29940.1]
GT5 (1): POG21_08995 [WCN29972.1]
GT35 (1): POG21_07135 (MalP) [WCN31629.1]
GT66 (2): POG21_08750 [WCN29927.1]; POG21_04135 [WCN31121.1]
GTnc (1): POG21_04115 [WCN31118.1]
CE14 (1): POG21_08975 [WCN29969.1]
CBM5+GH18+CBM2+CBM2+GH18 (1): POG21_08980 [WCN29970.1]
CBM48+CBM34+GH13 (1): POG21_09005 [WCN29974.1]
CBM48+GH13 (1): POG21_04955 [WCN31257.1]
CBM96 (1): POG21_05300 [WCN31313.1]